A KEGG organism pathway
Organism: Coccinella septempunctata (seven-spotted ladybird) (Eukaryotes > Animals > Insects > Coleoptera)
Derived from the reference map by orthology, which does not show that the pathway is active here.

[Reactions]
  3-Methyl-2-oxobutanoic acid => L-Valine. L-Valine + 2-Oxoglutarate <=> 3-Methyl-2-oxobutanoic acid + L-Glutamate (R01214, EC 2.6.1.42). Catalysed by branched-chain amino acid aminotransferase: Bcat (123315214).
  (S)-3-Methyl-2-oxopentanoic acid => L-Isoleucine. L-Isoleucine + 2-Oxoglutarate <=> (S)-3-Methyl-2-oxopentanoic acid + L-Glutamate (R02199, EC 2.6.1.42). Catalysed by branched-chain amino acid aminotransferase: Bcat.
  L-Threonine => 2-Oxobutanoate. L-Threonine <=> 2-Oxobutanoate + Ammonia (R00996, EC 4.3.1.19). Catalysed by threonine dehydratase: 123306493, 123316866.
  L-Leucine <=> 4-Methyl-2-oxopentanoate. L-Leucine + 2-Oxoglutarate <=> 4-Methyl-2-oxopentanoate + L-Glutamate (R01090, EC 2.6.1.42). Catalysed by branched-chain amino acid aminotransferase: Bcat.

The pathway described above: Valine, leucine and isoleucine biosynthesis - Coccinella septempunctata (seven-spotted ladybird)
KEGG pathway cset00290
Class: Metabolism > Amino acid metabolism
